Pathway: Arginine biosynthesis - Planococcus sp. Y42
KEGG pathway pmar00220
Organism: Planococcus sp. Y42 (Prokaryotes > Bacteria > Bacilli > Planococcus)
Derived from the reference map by orthology, which does not show that the pathway is active here.
Class: Metabolism > Amino acid metabolism

Arginine biosynthesis, ornithine => arginine (module M00844, complete in this genome)
1) Carbamoyl phosphate + L-Ornithine => L-Citrulline. Carbamoyl phosphate + L-Ornithine <=> Orthophosphate + L-Citrulline (R01398, EC 2.1.3.3). Catalysed by ornithine carbamoyltransferase: B0X71_17295.
2) L-Citrulline + L-Aspartate => N-(L-Arginino)succinate. ATP + L-Citrulline + L-Aspartate <=> AMP + Diphosphate + N-(L-Arginino)succinate (R01954, EC 6.3.4.5). Catalysed by argininosuccinate synthase: B0X71_08095.
3) N-(L-Arginino)succinate => L-Arginine + Fumarate. N-(L-Arginino)succinate <=> Fumarate + L-Arginine (R01086, EC 4.3.2.1). Catalysed by argininosuccinate lyase: B0X71_08100.

Ornithine-ammonia cycle (module M00978, partly present)
1) Ammonia => L-Glutamine. ATP + L-Glutamate + Ammonia <=> ADP + Orthophosphate + L-Glutamine (R00253, EC 6.3.1.2). Catalysed by glutamine synthetase: B0X71_18430, B0X71_11730.
2) L-Glutamine => Carbamoyl phosphate. 2 ATP + L-Glutamine + HCO3- + H2O <=> 2 ADP + Orthophosphate + L-Glutamate + Carbamoyl phosphate (R00575, EC 6.3.5.5). Catalysed by carbamoyl-phosphate synthase large subunit: B0X71_12260, B0X71_11005, B0X71_17300; carbamoyl-phosphate synthase small subunit: B0X71_12265, B0X71_17305.
3) Carbamoyl phosphate => L-Citrulline. Reaction R01398 (B0X71_17295), as in step 1 of module M00844.
4) L-Citrulline => N-(L-Arginino)succinate. Reaction R01954 (B0X71_08095), as in step 2 of module M00844.
5) N-(L-Arginino)succinate => L-Arginine. Reaction R01086 (B0X71_08100), as in step 3 of module M00844.
6) L-Arginine => CO2 + Ammonia. Reaction R13308. No gene is listed for this step.

Further reactions
  N-Acetyl-L-citrulline => L-Citrulline. N-Acetyl-L-citrulline + H2O <=> Acetate + L-Citrulline (R09107, EC 3.5.1.16). Catalysed by acetylornithine deacetylase: B0X71_04025.
  N-Acetylornithine => L-Ornithine. N-Acetylornithine + H2O <=> Acetate + L-Ornithine (R00669, EC 3.5.1.16). Catalysed by acetylornithine deacetylase: B0X71_04025.
  L-Arginine => L-Ornithine + Urea. L-Arginine + H2O <=> L-Ornithine + Urea (R00551, EC 3.5.3.1). Catalysed by arginase: B0X71_00940.
  L-Glutamate <=> Ammonia. L-Glutamate + NAD+ + H2O <=> 2-Oxoglutarate + Ammonia + NADH + H+ (R00243, EC 1.4.1.2). Catalysed by glutamate dehydrogenase: B0X71_06235, B0X71_10475.
  L-Arginine <=> L-Citrulline. 2 L-Arginine + 3 Reduced flavodoxin + 4 Oxygen <=> 2 L-Citrulline + 2 Nitric oxide + 3 Oxidized flavodoxin + 4 H2O (R11711, EC 1.14.14.47). Catalysed by nitric-oxide synthase, bacterial: B0X71_01000.
  L-Glutamine => Ammonia. L-Glutamine + H2O <=> L-Glutamate + Ammonia (R00256, EC 3.5.1.2, 6.3.5.5). Catalysed by glutaminase: B0X71_10600, B0X71_18455; carbamoyl-phosphate synthase large subunit: B0X71_12260, B0X71_11005, B0X71_17300; carbamoyl-phosphate synthase small subunit: B0X71_12265, B0X71_17305; phosphoribosylformylglycinamidine synthase subunit PurQ / glutaminase: B0X71_04465.
  2-Oxoglutarate => L-Glutamate. L-Aspartate + 2-Oxoglutarate <=> Oxaloacetate + L-Glutamate (R00355, EC 2.6.1.1). Catalysed by aspartate aminotransferase: B0X71_11310.

Modules complete in this genome
  Arginine biosynthesis, ornithine => arginine (M00844)
